Dimethylallyl diphosphate biosynthesis in Massilia yuzhufengensis

Class: Isoprenoid biosynthesis. Proteins placed by automatic annotation (unreviewed entries).

Sub-pathway: dimethylallyl diphosphate from (2E)-4-hydroxy-3-methylbutenyl diphosphate
Step 1 of 1: 4-hydroxy-3-methylbut-2-enyl diphosphate reductase (EC 1.17.7.4). Genes: ispH (SAMN05216204_10534, A0A1I1HXX3)
  isopentenyl diphosphate + 2 oxidized [2Fe-2S]-[ferredoxin] + H2O = (2E)-4-hydroxy-3-methylbut-2-enyl diphosphate + 2 reduced [2Fe-2S]-[ferredoxin] + 2 H(+) [RHEA:24488]
  dimethylallyl diphosphate + 2 oxidized [2Fe-2S]-[ferredoxin] + H2O = (2E)-4-hydroxy-3-methylbut-2-enyl diphosphate + 2 reduced [2Fe-2S]-[ferredoxin] + 2 H(+) [RHEA:24825]
